# Lipid metabolism > fatty acid metabolism > fatty acid degradation > glyoxylate cycle > peroxisomal NAD-dependent malate dehydrogenase

Organism: Solanum lycopersicum
Source: MapMan bin assignment (MapMan store resource 539)

Genes assigned to this bin (2):
- LOC101249428 (malate dehydrogenase, glyoxysomal)
- gMDH (glyoxisomal malate dehydrogenase)

Identifier: 5.1.9.6.5
Parent bin: Lipid metabolism > fatty acid metabolism > fatty acid degradation > glyoxylate cycle
